Organism: Homo sapiens
Evidence: text mining, prediction, high-throughput screens or automatic expansion of pathway diagrams; not curated as such by hand

Text-mined or predicted regulation:
EWSR1 (RNA-binding protein EWS) induces transcription of [this gene product] [ExTRI; PMID 15735734]
FLI1 (Friend leukemia integration 1 transcription factor) induces transcription of [this gene product] [ExTRI; PMID 15735734]
Transcription factors without a cited paper, each regulates transcription of [this gene product]: BRCA1, ELF1, GABPA [ENCODE-proximal]; CTCF, EGR1, FOXA1, GATA2, GATA3, HNF4A, RUNX1, STAT1 [PAZAR, DoRothEA confidence D]; ELK1 [ReMap, DoRothEA confidence D]; ETS1 [ENCODE-proximal, PAZAR, DoRothEA confidence D]; ZBTB33 [ENCODE-proximal, HOCOMOCO, JASPAR, ReMap, DoRothEA confidence C]

Target: STYXL1
Identifier: Q9Y6J8
Protein name: Serine/threonine/tyrosine-interacting-like protein 1